Organism: Beta vulgaris subsp. vulgaris
Source: MapMan bin assignment (MapMan store resource 534)

Genes assigned to this bin (1):
- bv9_215610_ssjw

MapMan bin: Protein modification > glycosylation > N-linked glycosylation > complex N-glycan maturation > N-acetylglucosamine transferase (GnT-I)
Identifier: 18.1.1.6.5
Parent bin: Protein modification > glycosylation > N-linked glycosylation > complex N-glycan maturation
